# Photosynthesis > photophosphorylation > chlororespiration > NADH dehydrogenase-like (NDH) complex > subcomplex B

Organism: Saccharum spontaneum
Source: MapMan bin assignment (PLAZA 5.0)

Photosynthesis > photophosphorylation > chlororespiration > NADH dehydrogenase-like (NDH) complex > subcomplex B > component PnsB1/NDF1 (4):
Sspon.06G0007870-1P, Sspon.06G0007870-3C, Sspon.06G0007870-2B, Sspon.06G0007870-1A

Photosynthesis > photophosphorylation > chlororespiration > NADH dehydrogenase-like (NDH) complex > subcomplex B > component PnsB2/NDF2 (4):
Sspon.01G0003190-1P, Sspon.01G0003190-2B, Sspon.01G0003190-3C, Sspon.01G0003190-1A

Photosynthesis > photophosphorylation > chlororespiration > NADH dehydrogenase-like (NDH) complex > subcomplex B > component PnsB3/NDF4 (2):
- Sspon.02G0007440-2B
- Sspon.02G0007440-4D

Photosynthesis > photophosphorylation > chlororespiration > NADH dehydrogenase-like (NDH) complex > subcomplex B > component PnsB4/NDF6 (6):
Sspon.04G0003540-1A, Sspon.04G0003540-2C, Sspon.05G0010200-1A, Sspon.05G0010200-2B, Sspon.05G0010200-3C, Sspon.05G0010200-4D

Photosynthesis > photophosphorylation > chlororespiration > NADH dehydrogenase-like (NDH) complex > subcomplex B > component PnsB5/NDH18 (2):
Sspon.03G0027660-1B Sspon.03G0027660-2C

Identifier: 1.1.8.1.3
Parent bin: Photosynthesis > photophosphorylation > chlororespiration > NADH dehydrogenase-like (NDH) complex
Child terms with annotated genes: Photosynthesis > photophosphorylation > chlororespiration > NADH dehydrogenase-like (NDH) complex > subcomplex B > component PnsB1/NDF1 (4); Photosynthesis > photophosphorylation > chlororespiration > NADH dehydrogenase-like (NDH) complex > subcomplex B > component PnsB2/NDF2 (4); Photosynthesis > photophosphorylation > chlororespiration > NADH dehydrogenase-like (NDH) complex > subcomplex B > component PnsB3/NDF4 (2); Photosynthesis > photophosphorylation > chlororespiration > NADH dehydrogenase-like (NDH) complex > subcomplex B > component PnsB4/NDF6 (6); Photosynthesis > photophosphorylation > chlororespiration > NADH dehydrogenase-like (NDH) complex > subcomplex B > component PnsB5/NDH18 (2)
